Organism: Castanea mollissima
Source: PlantRegMap (part 1 of 2)

Genes with the motif in their promoter (2673):
augustus_masked-scaffold00002-abinit-gene-1.7, augustus_masked-scaffold00009-abinit-gene-1.2, augustus_masked-scaffold00028-abinit-gene-1.18, augustus_masked-scaffold00037-abinit-gene-1.21, augustus_masked-scaffold00046-abinit-gene-0.1, augustus_masked-scaffold00046-abinit-gene-1.3, augustus_masked-scaffold00046-abinit-gene-1.4, augustus_masked-scaffold00053-abinit-gene-1.13, augustus_masked-scaffold00056-abinit-gene-1.9, augustus_masked-scaffold00065-abinit-gene-0.8, augustus_masked-scaffold00073-abinit-gene-1.4, augustus_masked-scaffold00101-abinit-gene-1.2, augustus_masked-scaffold00107-abinit-gene-0.1, augustus_masked-scaffold00120-abinit-gene-0.0, augustus_masked-scaffold00124-abinit-gene-0.5, augustus_masked-scaffold00195-abinit-gene-0.0, augustus_masked-scaffold00204-abinit-gene-0.0, augustus_masked-scaffold00258-abinit-gene-0.5, augustus_masked-scaffold00272-abinit-gene-0.4, augustus_masked-scaffold00311-abinit-gene-0.2, augustus_masked-scaffold00344-abinit-gene-0.4, augustus_masked-scaffold00346-abinit-gene-1.3, augustus_masked-scaffold00368-abinit-gene-1.2, augustus_masked-scaffold00416-abinit-gene-1.5, augustus_masked-scaffold00461-abinit-gene-0.19,
augustus_masked-scaffold00472-abinit-gene-1.3, augustus_masked-scaffold00485-abinit-gene-0.10, augustus_masked-scaffold00562-abinit-gene-0.3, augustus_masked-scaffold00586-abinit-gene-0.8, augustus_masked-scaffold00649-abinit-gene-0.13, augustus_masked-scaffold00649-abinit-gene-0.14, augustus_masked-scaffold00714-abinit-gene-0.10, augustus_masked-scaffold00810-abinit-gene-0.7, augustus_masked-scaffold00822-abinit-gene-0.11, augustus_masked-scaffold00902-abinit-gene-0.15, augustus_masked-scaffold00906-abinit-gene-0.7, augustus_masked-scaffold00936-abinit-gene-0.10, augustus_masked-scaffold00944-abinit-gene-0.1, augustus_masked-scaffold00961-abinit-gene-0.4, augustus_masked-scaffold00968-abinit-gene-0.0, augustus_masked-scaffold01047-abinit-gene-0.6, augustus_masked-scaffold01064-abinit-gene-0.1, augustus_masked-scaffold01082-abinit-gene-0.9, augustus_masked-scaffold01096-abinit-gene-0.12, augustus_masked-scaffold01097-abinit-gene-0.4, augustus_masked-scaffold01116-abinit-gene-0.6, augustus_masked-scaffold01229-abinit-gene-0.4, augustus_masked-scaffold01247-abinit-gene-0.14, augustus_masked-scaffold01349-abinit-gene-0.6, augustus_masked-scaffold01349-abinit-gene-0.9,
augustus_masked-scaffold01354-abinit-gene-0.16, augustus_masked-scaffold01415-abinit-gene-0.5, augustus_masked-scaffold01441-abinit-gene-0.10, augustus_masked-scaffold01447-abinit-gene-0.6, augustus_masked-scaffold01625-abinit-gene-0.6, augustus_masked-scaffold01678-abinit-gene-0.12, augustus_masked-scaffold01835-abinit-gene-0.4, augustus_masked-scaffold01908-abinit-gene-0.5, augustus_masked-scaffold01936-abinit-gene-0.2, augustus_masked-scaffold01945-abinit-gene-0.4, augustus_masked-scaffold01955-abinit-gene-0.6, augustus_masked-scaffold01955-abinit-gene-0.7, augustus_masked-scaffold02007-abinit-gene-0.4, augustus_masked-scaffold02027-abinit-gene-0.3, augustus_masked-scaffold02151-abinit-gene-0.4, augustus_masked-scaffold02172-abinit-gene-0.9, augustus_masked-scaffold02184-abinit-gene-0.5, augustus_masked-scaffold02249-abinit-gene-0.4, augustus_masked-scaffold02300-abinit-gene-0.1, augustus_masked-scaffold02362-abinit-gene-0.3, augustus_masked-scaffold02423-abinit-gene-0.4, augustus_masked-scaffold02429-abinit-gene-0.12, augustus_masked-scaffold02469-abinit-gene-0.7, augustus_masked-scaffold02520-abinit-gene-0.4, augustus_masked-scaffold02532-abinit-gene-0.4,
augustus_masked-scaffold02592-abinit-gene-0.4, augustus_masked-scaffold02611-abinit-gene-0.0, augustus_masked-scaffold02659-abinit-gene-0.7, augustus_masked-scaffold02717-abinit-gene-0.5, augustus_masked-scaffold02758-abinit-gene-0.3, augustus_masked-scaffold02772-abinit-gene-0.2, augustus_masked-scaffold03127-abinit-gene-0.5, augustus_masked-scaffold03197-abinit-gene-0.8, augustus_masked-scaffold03319-abinit-gene-0.1, augustus_masked-scaffold03497-abinit-gene-0.4, augustus_masked-scaffold03536-abinit-gene-0.1, augustus_masked-scaffold03576-abinit-gene-0.4, augustus_masked-scaffold03629-abinit-gene-0.1, augustus_masked-scaffold03674-abinit-gene-0.3, augustus_masked-scaffold03722-abinit-gene-0.4, augustus_masked-scaffold03902-abinit-gene-0.1, augustus_masked-scaffold03903-abinit-gene-0.8, augustus_masked-scaffold03941-abinit-gene-0.2, augustus_masked-scaffold04061-abinit-gene-0.1, augustus_masked-scaffold04559-abinit-gene-0.7, augustus_masked-scaffold04879-abinit-gene-0.4, augustus_masked-scaffold04905-abinit-gene-0.3, augustus_masked-scaffold05003-abinit-gene-0.3, augustus_masked-scaffold05042-abinit-gene-0.1, augustus_masked-scaffold05051-abinit-gene-0.3,
augustus_masked-scaffold05115-abinit-gene-0.0, augustus_masked-scaffold05142-abinit-gene-0.2, augustus_masked-scaffold05201-abinit-gene-0.0, augustus_masked-scaffold05201-abinit-gene-0.4, augustus_masked-scaffold05288-abinit-gene-0.0, augustus_masked-scaffold05333-abinit-gene-0.4, augustus_masked-scaffold05406-abinit-gene-0.9, augustus_masked-scaffold05413-abinit-gene-0.3, augustus_masked-scaffold05591-abinit-gene-0.5, augustus_masked-scaffold05605-abinit-gene-0.1, augustus_masked-scaffold05605-abinit-gene-0.2, augustus_masked-scaffold05670-abinit-gene-0.1, augustus_masked-scaffold05725-abinit-gene-0.7, augustus_masked-scaffold05912-abinit-gene-0.3, augustus_masked-scaffold06099-abinit-gene-0.4, augustus_masked-scaffold06103-abinit-gene-0.0, augustus_masked-scaffold06202-abinit-gene-0.3, augustus_masked-scaffold06236-abinit-gene-0.2, augustus_masked-scaffold06558-abinit-gene-0.1, augustus_masked-scaffold06593-abinit-gene-0.7, augustus_masked-scaffold06773-abinit-gene-0.1, augustus_masked-scaffold06884-abinit-gene-0.3, augustus_masked-scaffold06967-abinit-gene-0.2, augustus_masked-scaffold07148-abinit-gene-0.0, augustus_masked-scaffold07206-abinit-gene-0.4,
augustus_masked-scaffold07593-abinit-gene-0.2, augustus_masked-scaffold08056-abinit-gene-0.0, augustus_masked-scaffold08123-abinit-gene-0.2, augustus_masked-scaffold08676-abinit-gene-0.3, augustus_masked-scaffold08685-abinit-gene-0.2, augustus_masked-scaffold08962-abinit-gene-0.1, augustus_masked-scaffold09084-abinit-gene-0.1, augustus_masked-scaffold09533-abinit-gene-0.0, augustus_masked-scaffold09596-abinit-gene-0.4, augustus_masked-scaffold09669-abinit-gene-0.0, augustus_masked-scaffold09694-abinit-gene-0.2, augustus_masked-scaffold09883-abinit-gene-0.1, augustus_masked-scaffold10050-abinit-gene-0.1, augustus_masked-scaffold10127-abinit-gene-0.0, augustus_masked-scaffold10156-abinit-gene-0.2, augustus_masked-scaffold10628-abinit-gene-0.1, augustus_masked-scaffold10997-abinit-gene-0.0, augustus_masked-scaffold11320-abinit-gene-0.4, augustus_masked-scaffold11451-abinit-gene-0.0, augustus_masked-scaffold11639-abinit-gene-0.0, augustus_masked-scaffold11954-abinit-gene-0.3, augustus_masked-scaffold11976-abinit-gene-0.2, augustus_masked-scaffold11986-abinit-gene-0.4, augustus_masked-scaffold12148-abinit-gene-0.2, augustus_masked-scaffold12265-abinit-gene-0.0,
augustus_masked-scaffold12322-abinit-gene-0.3, augustus_masked-scaffold12889-abinit-gene-0.2, augustus_masked-scaffold13034-abinit-gene-0.3, augustus_masked-scaffold13470-abinit-gene-0.3, augustus_masked-scaffold13504-abinit-gene-0.3, augustus_masked-scaffold14703-abinit-gene-0.2, augustus_masked-scaffold16195-abinit-gene-0.0, augustus_masked-scaffold16518-abinit-gene-0.0, augustus_masked-scaffold16854-abinit-gene-0.1, augustus_masked-scaffold17709-abinit-gene-0.1, augustus_masked-scaffold19076-abinit-gene-0.0, augustus_masked-scaffold19268-abinit-gene-0.1, augustus_masked-scaffold19540-abinit-gene-0.1, augustus_masked-scaffold19803-abinit-gene-0.1, augustus_masked-scaffold20663-abinit-gene-0.0, augustus_masked-scaffold20719-abinit-gene-0.0, augustus_masked-scaffold20754-abinit-gene-0.0, augustus_masked-scaffold21136-abinit-gene-0.0, augustus_masked-scaffold22434-abinit-gene-0.0, augustus_masked-scaffold22538-abinit-gene-0.0, augustus_masked-scaffold23114-abinit-gene-0.0, augustus_masked-scaffold24086-abinit-gene-0.0, augustus_masked-scaffold24353-abinit-gene-0.0, augustus_masked-scaffold24913-abinit-gene-0.0, augustus_masked-scaffold27571-abinit-gene-0.0,
augustus_masked-scaffold33579-abinit-gene-0.0, augustus_masked-scaffold33861-abinit-gene-0.0, augustus_masked-scaffold37528-abinit-gene-0.0, g10044, g10067, g10069, g10077, g1008, g10167, g10169, g10178, g10185, g10195, g10258, g10297, g10402, g10451, g10501, g10525, g10651, g1066, g10665, g10671, g1068, g10686,
g10687, g1069, g10779, g10847, g10855, g10863, g10922, g10923, g10925, g10926, g10927, g10994, g11075, g1108, g11119, g11138, g11140, g11143, g11174, g1118, g11224, g11327, g11394, g11437, g11444,
g11554, g11586, g11606, g11618, g11619, g11665, g11692, g11771, g11773, g11790, g11791, g11792, g11794, g11865, g11981, g12019, g12092, g1213, g1221, g12212, g12291, g12332, g12368, g12405, g12429,
g12482, g12502, g1260, g1261, g12614, g1263, g12658, g12678, g12713, g12861, g12868, g12911, g1292, g1293, g1294, g1298, g12985, g1299, g1300, g13008, g13009, g13010, g13012, g13136, g13149,
g13193, g13199, g13227, g13292, g13301, g13302, g13318, g13352, g13362, g13380, g13418, g13475, g13481, g13516, g13532, g13581, g1359, g13599, g13620, g13661, g13662, g13664, g1368, g13702, g1372,
g13746, g13752, g13755, g13771, g13807, g13814, g13851, g13908, g13927, g13956, g14024, g14063, g14088, g14089, g14152, g14210, g14216, g14218, g14369, g1438, g14388, g14520, g14526, g14527, g14705,
g14718, g14792, g14806, g14810, g14839, g14888, g14907, g14908, g14909, g15037, g15038, g1505, g15221, g15273, g15317, g15344, g15345, g15353, g15398, g15399, g15444, g15445, g15461, g15462, g15463,
g15471, g15498, g1551, g15529, g15530, g15620, g15694, g15698, g15703, g15726, g15733, g15768, g1579, g15914, g15921, g15962, g1600, g16016, g16017, g16141, g16170, g16192, g16211, g1624, g16319,
g16320, g164, g16410, g16452, g16468, g16475, g16502, g16506, g16565, g16600, g16640, g16690, g16693, g16706, g16712, g16713, g16747, g16770, g1680, g16819, g16843, g1689, g1691, g16920, g16948,
g16967, g16970, g16989, g17117, g17138, g17157, g172, g1727, g17277, g17331, g17351, g17363, g17366, g1738, g17386, g17395, g17437, g17473, g17479, g17515, g17640, g17651, g1773, g17732, g17733,
g17838, g17886, g17914, g17916, g18000, g18009, g18102, g18195, g18199, g18228, g18252, g18264, g18267, g18328, g18331, g18335, g18350, g18405, g18406, g18407, g18459, g18463, g18624, g18747, g18769,
g18840, g18871, g18908, g18954, g19066, g19073, g19148, g19172, g19203, g19234, g19244, g19247, g19248, g19253, g19257, g19273, g19340, g19341, g19382, g19410, g19457, g19495, g19525, g19547, g19571,
g19596, g19612, g19619, g19636, g19690, g19693, g19712, g19821, g19837, g20211, g20228, g20280, g20281, g20288, g20289, g20294, g20295, g20351, g2037, g20377, g20378, g20413, g20431, g20443, g20474,
g20607, g20619, g20637, g2066, g20673, g20674, g20676, g20680, g20726, g20796, g20812, g20813, g2093, g20971, g20975, g20976, g20979, g21031, g2108, g2109, g21193, g21196, g21222, g21224, g21286,
g21287, g21288, g21291, g21311, g21414, g21428, g21440, g21479, g21540, g21572, g21574, g21589, g21629, g2169, g21735, g21742, g21777, g21789, g21790, g21808, g21847, g21851, g21852, g21866, g21867,
g21868, g21979, g22000, g22023, g22024, g22056, g22120, g22133, g22197, g22215, g22218, g22233, g22259, g22327, g22406, g22442, g2247, g22476, g22477, g22490, g2252, g22548, g22550, g2257, g2258,
g2259, g22594, g22638, g22737, g22812, g22853, g22859, g2287, g22907, g22966, g22968, g23047, g23049, g23084, g23135, g23155, g23164, g23227, g23232, g23233, g23265, g23345, g23409, g23429, g2344,
g23451, g23474, g23550, g23566, g23639, g23646, g23708, g23713, g23738, g23778, g23833, g23851, g23872, g23935, g23940, g23998, g24007, g24010, g24013, g24019, g24037, g24044, g24068, g24100, g24106,
g24161, g24244, g24255, g2427, g2428, g24313, g24336, g2437, g24403, g24418, g24432, g24437, g24452, g24453, g24467, g24543, g24585, g24599, g24614, g24635, g24650, g24739, g24773, g2481, g24842,
g24930, g24932, g25064, g25071, g25074, g25130, g25144, g25195, g25230, g25237, g25364, g25381, g25398, g25446, g25447, g25458, g25564, g25638, g25650, g25787, g25852, g25907, g25926, g26097, g26411,
g26429, g26430, g26471, g26518, g26534, g26556, g2658, g26589, g26625, g26667, g26669, g2668, g26696, g26702, g26729, g2679, g2680, g26878, g26882, g26883, g26982, g27018, g27141, g27153, g27160,
g27169, g27226, g27227, g27228, g27235, g27265, g2727, g27285, g2742, g27486, g27494, g2757, g27631, g2773, g2774, g27747, g27787, g27841, g27948, g28022, g28142, g28144, g28167, g282, g28200,
g28207, g28228, g28240, g28316, g28330, g28372, g28378, g28417, g28424, g28427, g285, g28513, g28533, g28573, g28586, g28587, g28638, g2868, g28697, g2870, g28723, g28736, g28757, g28758, g28808,
g28830, g28840, g28844, g28845, g28930, g28933, g28976, g28988, g28989, g29037, g29041, g29090, g29113, g2917, g29201, g29206, g29210, g29268, g29269, g29329, g29346, g29496, g29510, g29542, g29666,
g29691, g29692, g29705, g29706, g29741, g29747, g29750, g29762, g29765, g29778, g29819, g29820, g29893, g29912, g29914, g29928, g29957, g29958, g29959, g30000, g30064, g30071, g30116, g30202, g30204,
g30205, g30259, g3030, g30322, g30349, g30395, g30506, g30526, g30528, g30542, g30581, g30614, g30632, g30668, g30669, g30673, g30674, g30675, g30721, g30728, g3073, g30736, g3088, g30956, g30957,
g30975, g31042, g311, g31129, g31174, g31251, g31253, g31278, g31284, g31318, g31340, g31365, g31386, g31394, g31448, g31520, g31552, g31568, g31635, g31675, g31710, g31730, g31794, g31799, g31843,
g31882, g31884, g31896, g31899, g31906, g32072, g32075, g32082, g32120, g32126, g32161, g32251, g32347, g3235, g3245, g3246, g3247, g32545, g32573, g32647, g32734, g32765, g3278, g32867, g3289,
g32894, g3290, g32903, g32905, g32964, g32965, g32966, g33046, g33097, g33114, g33211, g33237, g33238, g33248, g33332, g3334, g33369, g33461, g33558, g33677, g33699, g33708, g33717, g3375, g33767,
g33822, g33836, g33880, g33904, g33928, g33965, g33969, g34036, g34066, g34067, g34147, g34168, g34276, g34332, g34333, g34396, g3451, g3452, g34528, g34530, g34574, g34708, g34720, g34756, g34758,
g34778, g34797, g34897, g34915, g3492, g35006, g35061, g3510, g35132, g3516, g35171, g35172, g35176, g35208, g35248, g3525, g35283, g35291, g3543, g35432, g35434, g35539, g35540, g35541, g35554,
g35558, g35581, g35600, g35613, g35648, g35667, g35695, g35702, g35826, g35841, g35872, g35886, g35887, g36023, g36067, g36081, g36166, g36198, g36199, g36200, g36245, g36378, g36385, g3640, g3641,
g36428, g36465, g36466, g36504, g36522, g36523, g36545, g36547, g36559, g36682, g36854, g36897, g36898, g36938, g36959, g36997, g37031, g37074, g37111, g37125, g37178, g37179, g37195, g37214, g37267,
g37426, g3745, g37474, g37490, g37528, g37548, g37549, g3757, g37604, g37682, g37716, g378, g37814, g37890, g37919, g37955, g38009, g38047, g38072, g381, g38120, g38143, g38144, g38148, g38171,
g38184, g38227, g38291, g38348, g38355, g38356, g38415, g38444, g38466, g38467, g38547, g38576, g3873, g38790, g38810, g38819, g38822, g38828, g38841, g38842, g38876, g39036, g39037, g39061, g39062,
g39063, g39074, g3909, g39142, g39154, g39173, g39292, g39350, g39351, g39353, g39382, g39386, g39387, g39388, g39393, g3941, g39465, g39511, g39512, g3952, g39579, g39618, g39635, g39654, g39727,
g39729, g39764, g39786, g39804, g39805, g39806, g39809, g39817, g39865, g39885, g3991, g39949, g39991, g40031, g40259, g40276, g40309, g40342, g40420, g40447, g4046, g4049, g4050, g40548, g40588,
g40666, g4069, g40757, g40791, g40812, g40823, g40824, g40838, g4085, g40856, g40870, g40897, g4090, g40901, g40923, g40926, g40979, g41039, g41150, g41160, g41208, g4138, g41429, g41460, g41469,
g41471, g4148, g4149, g41493, g415, g41566, g4160, g41615, g41616, g41617, g4166, g41660, g41680, g41684, g41698, g4171, g41829, g41861, g41880, g41881, g41905, g41951, g41968, g41973, g42020,
g42051, g42093, g42102, g42120, g42123, g4218, g42181, g42201, g42203, g42206, g42215, g42232, g42258, g4226, g42265, g42289, g42290, g42334, g42338, g42373, g42453, g42471, g42480, g42496, g42518,
g42544, g42558, g42604, g42662, g4268, g42748, g42754, g42779, g4294, g43087, g43100, g43158, g43192, g43211, g43247, g43359, g43506, g43589, g43663, g43668, g43685, g43772, g43830, g43843, g4388,
g43927, g43955, g44, g4405, g44093, g44100, g44105, g44164, g442, g44214, g44224, g44308, g44370, g44381, g44414, g4446, g4449, g44538, g44565, g44580, g44611, g44704, g44780, g44783, g44812,
g44833, g4484, g44883, g4494, g44955, g4496, g45057, g45251, g45277, g45422, g45427, g45464, g45466, g4550, g45510, g45511, g45569, g45570, g45589, g45606, g45607, g45662, g45714, g45732, g45763,
g45821, g45852, g45858, g4586, g45934, g45935, g45942, g45962, g46022, g46082, g46083, g46105, g46210, g46242, g46290, g46325, g46343, g46345, g46378, g46401, g46423, g46427, g46498, g46547, g46580,
g46614, g46643, g46644, g46646, g46650, g4668, g46682, g46709, g46736, g46756, g46760, g46883, g46885, g46903, g46945, g46947, g46950, g46958, g47086, g47087, g47101, g47203, g47232, g4725, g47262,
g47301, g47310, g4736, g4740, g47402, g47528, g47558, g4757, g4758, g47680, g47691, g47693, g47698, g47728, g47761, g47808, g47878, g4790, g4791, g4792, g47931, g48017, g48056, g48183, g48205,
g48229, g48240, g48249, g48307, g48375, g48560, g4860, g4861, g48917, g48919, g48977, g48978, g48981, g4902, g49025, g49126, g49153, g49227, g49230, g49284, g49300, g49311, g49380, g49387, g49449,
g49489, g49492, g49572, g49597, g49605, g49625, g49670, g49730, g49771, g49816, g49817, g49835, g499, g49940, g49992, g50080, g50090, g50095, g50111, g50148, g50186, g50192, g50194, g50227, g50228,
g50258, g50273, g50361, g50389, g50462, g50476, g50524, g50525, g50573, g50599, g50697, g50838, g50847, g50848, g50866, g50876, g50886, g5103, g51112, g51180, g51288, g51293, g51304, g51352, g51376,
g51548, g51570, g51586, g516, g51608, g51621, g5163, g517, g51731, g51786, g51799, g51812, g51875, g51899, g51901, g51909, g51913, g51938, g51956, g5205, g52079, g52083, g52084, g52241, g52328,
g52365, g52431, g52481, g52577, g52667, g52701, g52783, g52797, g52802, g52895, g52909, g52923, g52925, g52937, g53058, g53104, g5312, g53165, g53200, g53203, g53213, g5325, g5326, g53269, g53304,
g53362, g53363, g53374, g53392, g53431, g53471, g53544, g53546, g53600, g53604, g53607, g5363, g53643, g53655, g53689, g53723, g53865, g53867, g53932, g53933, g53986, g54032, g54033, g54116, g54144,
g54197, g54259, g54308, g54312, g54444, g54459, g54478, g54560, g54577, g54589, g54593, g54713, g54833, g54874, g54898, g54901, g54904, g5492, g55085, g55086, g55090, g5512, g5513, g55187, g55193,
g55234, g55235, g55344, g55490, g55505, g55513, g55514, g55515, g55567, g55645, g55713, g55760, g5578, g55790, g55791, g55936, g55959, g56003, g56052, g56097, g56107, g56221, g56247, g56389, g56419,
g56426, g56430, g56455, g56469, g56478, g56480, g56499, g56568, g5658, g5660, g56604, g56605, g56657, g5667, g56686, g5669, g56693, g56702, g56707, g56711, g56731, g56734, g56779, g56823, g56866,
g56925, g56958, g56985, g57006, g57007, g57050, g57089, g57124, g57188, g57233, g57261, g57269, g57288, g5730, g57323, g57357, g57358, g57361, g57366, g57395, g57396, g57409, g57410, g57419, g57430,
g57431, g57437, g57447, g57448, g57471, g57486, g57498, g57530, g57550, g57699, g5770, g5771, g5772, g5773, g57733, g57739, g57749, g57750, g57807, g57829, g57854, g57881, g57882, g57919, g57930,
g57938, g58035, g58043, g58055, g58104, g58121, g58181, g58189, g58217, g58218, g58271, g58274, g58280, g58443, g58461, g58482, g58544, g58582, g58610, g58651, g58660, g58778, g58779, g58820, g58824,
g58880, g58884, g58914, g58985, g58990, g59069, g59098, g59099, g59108, g59169, g59214, g59373, g59421, g59422, g59426, g59541, g59596, g59662, g59664, g59729, g59732, g59733, g59776, g59808, g59809,
g59810, g59826, g59831, g59872, g59944, g59955, g59977, g59990, g59992, g60, g60035, g60036, g60043, g60076, g60099, g60158, g60183, g60285, g60309, g60386, g6041, g60471, g60483, g60499, g60520,
g60521, g60543, g60586, g60590, g60597, g60668, g6068, g60691, g60693, g60754, g60803, g60836, g60854, g60924, g60938, g60948, g60949, g60957, g60972, g60995, g61003, g6102, g61043, g61071, g61159,
g61208, g61212, g61257, g6127, g61274, g6131, g6133, g61349, g61382, g6142, g61420, g61435, g61438, g61493, g61546, g61550, g61575, g61577, g61587, g61632, g61636, g61666, g6167, g6168, g61702,
g61706, g61709, g61787, g61866, g61867, g61915, g61919, g61960, g62001, g62003, g62004, g62045, g62080, g62149, g62173, g62183, g62211, g62229, g6228, g62315, g62316, g62355, g62387, g62388, g62423,
g62456, g62485, g62543, g62578, g62599, g62604, g62615, g62786, g62790, g62831, g62842, g62885, g62889, g62952, g62955, g6301, g63098, g63100, g63124, g63125, g63158, g63183, g63227, g63262, g63371,
g63372, g63481, g63554, g63613, g63642, g63664, g63685, g63718, g63810, g63853, g63863, g63967, g64005, g64105, g6424, g64243, g64247, g64249, g64266, g64279, g64315, g64369, g64370, g64379, g64385,
g64404, g64430, g64450, g64502, g64591, g64601, g64719, g64741, g6485, g64869, g64878, g64879, g64880, g64919, g6493, g64931, g64932, g65051, g65109, g6523, g65231, g65308, g6537, g65391, g65548

Regulon: maker-scaffold13838-snap-gene-0.5 targets
